Organism: Domibacillus mangrovi. Proteins placed by automatic annotation (unreviewed entries).

Sub-pathway: UMP from uracil
Step 1 of 1: uracil phosphoribosyltransferase (EC 2.4.2.9). Genes: upp (BLL40_04525, A0A1Q5P5S7)
  UMP + diphosphate = 5-phospho-alpha-D-ribose 1-diphosphate + uracil [RHEA:13017]

Pathway: UMP biosynthesis via salvage pathway (pyrimidine metabolism) in Domibacillus mangrovi.
